Organism: Mus musculus
Source: Rat Genome Database disease ontology annotations
Evidence codes: ISO sequence orthology

Genes annotated directly (13):
- Il10 (interleukin 10): ISO PMID:19377777
- Mir21a (microRNA 21a): ISO PMID:23826144
- Parn (poly(A)-specific ribonuclease (deadenylation nuclease)): ISO from ClinVar PMID:17576681
- Slc26a3 (solute carrier family 26, member 3): ISO from ClinVar PMID:21394828
- Kcnd1 (potassium voltage-gated channel, Shal-related family, member 1): ISO from ClinVar PMID:25741868
- Actg2 (actin, gamma 2, smooth muscle, enteric): ISO from ClinVar PMID:22960657
- Slc6a14 (solute carrier family 6 (neurotransmitter transporter), member 14): ISO from CTD PMID:22466613
- Efemp1 (epidermal growth factor-containing fibulin-like extracellular matrix protein 1): ISO from ClinVar PMID:28492532
- Slc9a3 (solute carrier family 9 (sodium/hydrogen exchanger), member 3): ISO from CTD PMID:22466613
- Ifih1 (interferon induced with helicase C domain 1): ISO from ClinVar PMID:25620204
- Ptgs2 (prostaglandin-endoperoxide synthase 2): ISO PMID:21051526
- Slc26a9 (solute carrier family 26, member 9): ISO from CTD PMID:22466613
- Hfe (homeostatic iron regulator): ISO PMID:30291871

Further genes annotated to more specific terms (148):
Actg1, Adrb1, Adrb2, Adrb3, Aff4, Ager, Akp3, Aldh1a2, Amer1, Bglap, C1qb, Ccl11, Ccl17, Ccl2, Ccl4, Ccr3, Cd14, Cd40lg, Cftr, Chd7, Chd8, Chit1, Chrm3, Clca1, Clcn2,
Clmp, Csf3r, Ctss, Cxcl1, Cxcl3, Cxcl9, Cxcr3, Cyp1a1, Dctn4, Defb3, Defb4, Edn1, Eng, Erbb3, Fas, Fasl, Fgfr2, Flna, Foxred1, Gata6, Gc, Gclc, Glyr1, Gstm1, Gstm3,
Gstm5, Gstp1, Gstt1, Gucy2c, H2-M3, Havcr2, Hbb-b1, Hc, Hmox1, Hspa1a, Hspd1, Igf1, Igfbp3, Il13, Il17a, Il18, Il18bp, Il1a, Il1b, Il1rn, Il6, Il9, Il9r, Ins2, Irf1,
Kat6a, Kcna1, Kcnt1, Kdm5c, Kit, L1cam, Lep, Lmod1, Lta, Mbd5, Mbl2, Med12, Mif, Mir155, Mir222, Mmp9, Mocs2, Mpo, mt-Tw, Muc1, Muc2, Muc5ac, Muc5b, Muc6, Mycn,
Myh11, Myl9, Mylk, Ncaph2, Ndufs1, Nos1, Nos2, Nos3, Nup35, Pigq, Pik3cg, Plekhg6, Plg, Polg, Ppara, Prss1, Prss2, Pten, Ptgdr2, Ptx3, Rad21, Rb1, Rrm2b, Scnn1a, Scnn1b,
Scnn1g, Sco2, Serpina3n, Sftpa1, Sftpb, Sftpc, Sftpd, Sgo1, Slc25a46, Spry2, Tfap2b, Tgfb1, Timp1, Tlr4, Tlr5, Tlr9, Tlx2, Tnf, Tnfrsf1a, Tsc2, Tubb3, Tymp, Ugp2

Disease: intestinal obstruction
Any impairment, arrest, or reversal of the normal flow of INTESTINAL CONTENTS toward the ANAL CANAL.
Identifier: DOID:8437
Synonyms: intestinal obstructions
Parent terms: is a intestinal disease
Child terms with annotated genes: cystic fibrosis (105); duodenal obstruction (8); ileus (39); intestinal volvulus (7); intussusception (3); Microcolon (2)
